PpGpp biosynthesis in Streptomyces luteolifulvus

Class: Purine metabolism. Proteins placed by automatic annotation (unreviewed entries).

Sub-pathway: ppGpp from GTP
Step 1 of 2: GTP diphosphokinase (EC 2.7.6.5). Genes: F7R91_01820 (A0A6H9VAN3)
  GTP + ATP = guanosine 3'-diphosphate 5'-triphosphate + AMP [RHEA:22088]
